Pathway: O-Antigen nucleotide sugar biosynthesis - Francisella uliginis
KEGG pathway frx00541
Organism: Francisella uliginis (Prokaryotes > Bacteria > other Gammaproteobacteria > Francisella)
Genes are placed on KEGG's reference pathway by orthology. The organism may not use every step.
Class: Metabolism > Glycan biosynthesis and metabolism

## UDP-ManNAc3NAcA biosynthesis, UDP-GlcNAc => UDP-ManNAc3NAcA (module M01035, complete in this genome)
1. UDP-N-acetyl-alpha-D-glucosamine => UDP-N-acetyl-2-amino-2-deoxy-D-glucuronate. UDP-N-acetyl-alpha-D-glucosamine + 2 NAD+ + H2O <=> UDP-N-acetyl-2-amino-2-deoxy-D-glucuronate + 2 NADH + 2 H+ (R00421, EC 1.1.1.136). Catalysed by UDP-N-acetyl-D-glucosamine dehydrogenase: F7310_06810.
2. UDP-N-acetyl-2-amino-2-deoxy-D-glucuronate => UDP-2-acetamido-2-deoxy-alpha-D-ribo-hex-3-uluronate. UDP-N-acetyl-2-amino-2-deoxy-D-glucuronate + NAD+ <=> UDP-2-acetamido-2-deoxy-alpha-D-ribo-hex-3-uluronate + NADH + H+ (R10140, EC 1.1.1.335). Catalysed by UDP-N-acetyl-2-amino-2-deoxyglucuronate dehydrogenase: F7310_06790.
3. UDP-2-acetamido-2-deoxy-alpha-D-ribo-hex-3-uluronate => UDP-2-acetamido-3-amino-2,3-dideoxy-alpha-D-glucuronate. UDP-2-acetamido-2-deoxy-alpha-D-ribo-hex-3-uluronate + L-Glutamate <=> UDP-2-acetamido-3-amino-2,3-dideoxy-alpha-D-glucuronate + 2-Oxoglutarate (R10141, EC 2.6.1.98). Catalysed by UDP-2-acetamido-2-deoxy-ribo-hexuluronate aminotransferase: F7310_06775.
4. UDP-2-acetamido-3-amino-2,3-dideoxy-alpha-D-glucuronate => UDP-2,3-diacetamido-2,3-dideoxy-alpha-D-glucuronate. Acetyl-CoA + UDP-2-acetamido-3-amino-2,3-dideoxy-alpha-D-glucuronate <=> CoA + UDP-2,3-diacetamido-2,3-dideoxy-alpha-D-glucuronate (R10100, EC 2.3.1.201). Catalysed by UDP-2-acetamido-3-amino-2,3-dideoxy-glucuronate N-acetyltransferase: F7310_06780.
5. UDP-2,3-diacetamido-2,3-dideoxy-alpha-D-glucuronate <=> UDP-2,3-diacetamido-2,3-dideoxy-alpha-D-mannuronate (R09600, EC 5.1.3.23). Catalysed by UDP-GlcNAc3NAcA epimerase: F7310_06795.

## dTDP-L-Rha biosynthesis, Glc-1P => dTDP-L-Rha (module M00793, complete in this genome)
1. D-Glucose 1-phosphate => dTDP-glucose. dTTP + D-Glucose 1-phosphate <=> Diphosphate + dTDP-glucose (R02328, EC 2.7.7.24). Catalysed by glucose-1-phosphate thymidylyltransferase: F7310_08345.
2. dTDP-glucose => dTDP-4-oxo-6-deoxy-D-glucose. dTDP-glucose <=> dTDP-4-oxo-6-deoxy-D-glucose + H2O (R06513, EC 4.2.1.46). Catalysed by dTDP-glucose 4,6-dehydratase: F7310_08330.
3. dTDP-4-oxo-6-deoxy-D-glucose <=> dTDP-4-dehydro-beta-L-rhamnose (R06514, EC 5.1.3.13). Catalysed by dTDP-4-dehydrorhamnose 3,5-epimerase: F7310_08340.
4. dTDP-4-dehydro-beta-L-rhamnose => dTDP-L-rhamnose. dTDP-L-rhamnose + NADP+ <=> dTDP-4-dehydro-beta-L-rhamnose + NADPH + H+ (R02777, EC 1.1.1.133). Catalysed by dTDP-4-dehydrorhamnose reductase: F7310_08335.

## GDP-6-deoxy-Tal biosynthesis, GDP-Man => GDP-6-deoxy-Tal (module M01019, complete in this genome)
1. GDP-mannose => GDP-4-dehydro-6-deoxy-D-mannose. GDP-mannose <=> GDP-4-dehydro-6-deoxy-D-mannose + H2O (R00888, EC 4.2.1.47). Catalysed by GDPmannose 4,6-dehydratase: F7310_02835.
2. GDP-4-dehydro-6-deoxy-D-mannose => GDP-6-deoxy-D-talose. GDP-6-deoxy-D-talose + NAD+ <=> GDP-4-dehydro-6-deoxy-D-mannose + NADH + H+ (R03396, EC 1.1.1.135). Catalysed by GDP-6-deoxy-D-talose 4-dehydrogenase: F7310_02840. Alternatively: GDP-6-deoxy-D-talose + NADP+ <=> GDP-4-dehydro-6-deoxy-D-mannose + NADPH + H+ (R03398, EC 1.1.1.135). Catalysed by GDP-6-deoxy-D-talose 4-dehydrogenase: F7310_02840.

## Further reactions
  UDP-N-acetyl-alpha-D-glucosamine => UDP-2-acetamido-4-dehydro-2,6-dideoxyglucose. UDP-N-acetyl-alpha-D-glucosamine <=> UDP-2-acetamido-4-dehydro-2,6-dideoxyglucose + H2O (R10266, EC 4.2.1.135). Catalysed by UDP-N-acetylglucosamine 4,6-dehydratase: F7310_02795.
  D-Mannose 1-phosphate <=> GDP-mannose. GTP + D-Mannose 1-phosphate <=> Diphosphate + GDP-mannose (R00885, EC 2.7.7.13). Catalysed by mannose-1-phosphate guanylyltransferase: F7310_02810.
  D-Glucose 1-phosphate <=> UDP-glucose. UTP + D-Glucose 1-phosphate <=> Diphosphate + UDP-glucose (R00289, EC 2.7.7.9). Catalysed by UTP--glucose-1-phosphate uridylyltransferase: F7310_04565.
  N-Acetyl-alpha-D-glucosamine 1-phosphate => UDP-N-acetyl-alpha-D-glucosamine. UTP + N-Acetyl-alpha-D-glucosamine 1-phosphate <=> Diphosphate + UDP-N-acetyl-alpha-D-glucosamine (R00416, EC 2.7.7.23). Catalysed by bifunctional UDP-N-acetylglucosamine pyrophosphorylase / glucosamine-1-phosphate N-acetyltransferase: F7310_08225.

## Other genes on the map
  F7310_06820: UDP-glucose 4-epimerase GalE [K01784; EC 5.1.3.2]
  F7310_02200: mannose-6-phosphate isomerase [K01809; EC 5.3.1.8]
  F7310_02850: phosphomannomutase [K01840; EC 5.4.2.8]

## Modules complete in this genome
  CMP-KDO biosynthesis, ribulose-5P => CMP-KDO (M00063)
  dTDP-L-Rha biosynthesis, Glc-1P => dTDP-L-Rha (M00793)
  UDP-ManNAc3NAcA biosynthesis, UDP-GlcNAc => UDP-ManNAc3NAcA (M01035)
  GDP-6-deoxy-Tal biosynthesis, GDP-Man => GDP-6-deoxy-Tal (M01019)
